Glutathione biosynthesis in Dimorphilus gyrociliatus

Class: Sulfur metabolism. Proteins placed by automatic annotation (unreviewed entries).

Sub-pathway: glutathione from L-cysteine and L-glutamate
Step 1 of 2: glutamate--cysteine ligase (EC 6.3.2.2). Genes: DGYR_LOCUS6909 (A0A7I8VS77)
  L-cysteine + L-glutamate + ATP = gamma-L-glutamyl-L-cysteine + ADP + phosphate + H(+) [RHEA:13285]
Step 2 of 2: glutathione synthase (EC 6.3.2.3). Genes: DGYR_LOCUS3379 (A0A7I8VFT7)
  gamma-L-glutamyl-L-cysteine + glycine + ATP = glutathione + ADP + phosphate + H(+) [RHEA:13557]

Not placed at a step:
Other members. Genes: DGYR_LOCUS5325 (A0A7I8VKC0)
